One subsystem of AGORA2 Methylobacterium populi BJ001, a genome-scale metabolic model of Methylobacterium populi BJ001, version 2.01: 9 reactions and 14 genes.
Reactions are grouped by the subsystem they have in other AGORA2 strains.

1. Alanyl Aminopeptidase (Cys-Gly), EC 3.4.11.1, 3.4.11.2, 3.4.11.23, 3.4.13.-, 3.4.13.18
   L-cysteinylglycine + H2O -> L-cysteine + Glycine  (cytoplasm)
   Genes: g.1485.peg.536 or g.1485.peg.1845 or g.1485.peg.3999 or g.1485.peg.4413 or g.1485.peg.2840

2. Gamma-Glutamylcysteine Synthetase, EC 6.3.2.2
   ATP + L-cysteine + L-glutamate -> ADP + gamma-L-Glutamyl-L-cysteine + H+ + phosphate  (cytoplasm)
   Genes: g.1485.peg.5000

3. Glutathione Synthetase, EC 6.3.2.3
   ATP + gamma-L-Glutamyl-L-cysteine + Glycine -> ADP + Reduced glutathione + H+ + phosphate  (cytoplasm)
   Genes: g.1485.peg.5370

4. Glutathione Peroxidase, EC 1.11.1.9
   2 Reduced glutathione + Hydrogen peroxide -> Oxidized glutathione + 2 H2O  (cytoplasm)
   Genes: g.1485.peg.2027 or g.1485.peg.3564 or g.1485.peg.2027 or g.1485.peg.3564

5. glutathione disulfide reductase, EC 1.8.1.7
   2 Reduced glutathione + NADP+ <-> Oxidized glutathione + H+ + NADPH  (cytoplasm)
   Genes: g.1485.peg.1411

6. 5-Oxoproline Amidohydrolase (ATP-Hydrolysing) (Ir), EC 3.5.2.9
   5-oxoprolinate + ATP + 2 H2O -> ADP + L-glutamate + H+ + phosphate  (cytoplasm)
   Genes: g.1485.peg.3287

7. (5-Glutamyl)-peptide:amino-acid 5-glutamyltransferase, EC 2.3.2.2
   L-3-Cyanoalanine + L-glutamate + H+ <-> gamma-Glutamyl-beta-cyanoalanine + H2O  (cytoplasm)
   Genes: g.1485.peg.1441 or g.1485.peg.5395 or g.1485.peg.107

8. (5-Glutamyl)-peptide:amino-acid 5-glutamyltransferase, EC 2.3.2.2
   L-3-Cyanoalanine + L-glutamate + 2 H+ -> gamma-Glutamyl-3-aminopropiononitrile + CO2 + H2O  (cytoplasm)
   Genes: g.1485.peg.107 or g.1485.peg.5395 or g.1485.peg.1441

9. Gamma-glutamyltransferase, EC 2.3.2.2
   L-cysteinylglycine + L-glutamate -> Reduced glutathione + H2O  (cytoplasm)
   Genes: g.1485.peg.1441 or g.1485.peg.107 or g.1485.peg.5395

Subsystem: Glutathione metabolism